L-lysine biosynthesis via DAP pathway in Muribaculum intestinale

Class: Amino-acid biosynthesis. Proteins placed by automatic annotation (unreviewed entries).

Sub-pathway: (S)-tetrahydrodipicolinate from L-aspartate
Step 1 of 4: aspartate kinase (EC 2.7.2.4). Genes: A4V02_05205 (A0A1B1S8Q3)
  L-aspartate + ATP = 4-phospho-L-aspartate + ADP [RHEA:23776]
Step 1 of 4: aspartate kinase (EC 2.7.2.4); homoserine dehydrogenase (EC 1.1.1.3). Genes: A4V02_01750 (A0A1B1S707)
  L-aspartate + ATP = 4-phospho-L-aspartate + ADP [RHEA:23776]
  L-homoserine + NADP(+) = L-aspartate 4-semialdehyde + NADPH + H(+) [RHEA:15761]
  L-homoserine + NAD(+) = L-aspartate 4-semialdehyde + NADH + H(+) [RHEA:15757]
Step 2 of 4: aspartate-semialdehyde dehydrogenase (EC 1.2.1.11). Genes: asd (A4V02_12990, A0A1B1SCN0)
  L-aspartate 4-semialdehyde + phosphate + NADP(+) = 4-phospho-L-aspartate + NADPH + H(+) [RHEA:24284]
Step 3 of 4: 4-hydroxy-tetrahydrodipicolinate synthase (EC 4.3.3.7). Genes: dapA (A4V02_06705, A0A1B1S9G7)
  L-aspartate 4-semialdehyde + pyruvate = (2S,4S)-4-hydroxy-2,3,4,5-tetrahydrodipicolinate + H2O + H(+) [RHEA:34171]

Sub-pathway: DL-2,6-diaminopimelate from (S)-tetrahydrodipicolinate
Step 1 of 1: diaminopimelate dehydrogenase (EC 1.4.1.16). Genes: A4V02_06740 (A0A1B1S9H6)
  meso-2,6-diaminopimelate + NADP(+) + H2O = (S)-2-amino-6-oxoheptanedioate + NH4(+) + NADPH + H(+) [RHEA:13561]

Sub-pathway: LL-2,6-diaminopimelate from (S)-tetrahydrodipicolinate (aminotransferase route)
Step 1 of 1: LL-diaminopimelate aminotransferase (EC 2.6.1.83). Genes: dapL (A4V02_07575, A0A1B1S9W8)
  (2S,6S)-2,6-diaminopimelate + 2-oxoglutarate = (S)-2,3,4,5-tetrahydrodipicolinate + L-glutamate + H2O + H(+) [RHEA:23988]

Sub-pathway: DL-2,6-diaminopimelate from LL-2,6-diaminopimelate
Step 1 of 1: diaminopimelate epimerase (EC 5.1.1.7). Genes: dapF (A4V02_07570, A0A1B1SD69)
  (2S,6S)-2,6-diaminopimelate = meso-2,6-diaminopimelate [RHEA:15393]

Sub-pathway: L-lysine from DL-2,6-diaminopimelate
Step 1 of 1: diaminopimelate decarboxylase (EC 4.1.1.20). Genes: lysA (A4V02_05200, A0A1B1S8Q0)
  meso-2,6-diaminopimelate + H(+) = L-lysine + CO2 [RHEA:15101]
